Pyruvate metabolism in Lacinutrix venerupis DOK2 8
Subsystem of EMBL GEMs Lacinutrix venerupis DOK2 8, a genome-scale metabolic model of Lacinutrix venerupis DOK2 8. It holds 5 reactions and 3 genes.
The model file names no subsystems; reactions are grouped by the subsystem or pathway that their identifiers have in BiGG, VMH, KEGG or MetaCyc, so a group may be only a fragment of its pathway.

reaction | equation | compartment | EC | gene rule | PMID
ACS: Acetyl-CoA synthetase | Acetate + ATP + CoA → Acetyl-CoA + AMP + Diphosphate | cytosol | 6.2.1.1 | WP_076733056.1 | -
ALR3: Aldose reductase (acetol) | Acetol + H+ + NADPH → (S)-Propane-1,2-diol + NADP+ | cytosol | - | - | -
DMALRED: (S)-Malate:(acceptor) oxidoreductase | FAD + L-Malate → FADH2 + Oxaloacetate | cytosol | 1.1.5.4 | WP_076733525.1 | -
ALCD2ir: Alcohol dehydrogenase  reverse rxn  acetaldehyde   ethanol | Acetaldehyde + H+ + NADH → Ethanol + NAD+ | cytosol | 1.1.1.71 | WP_083678327.1 | -
ALCD2x: Alcohol dehydrogenase (ethanol) | Ethanol + NAD+ ⇌ Acetaldehyde + H+ + NADH | cytosol | 1.1.1.71 | WP_083678327.1 | -

Genes: WP_076733056.1, WP_083678327.1, WP_076733525.1